A KEGG organism pathway
Organism: Actinomyces massiliensis (Prokaryotes > Bacteria > Actinomycetota > Actinomyces)
The steps and any description are KEGG's general ones. This genome's genes are matched to them by orthology.

Interactions and regulation (reference wiring, genes placed by orthology):
* Vancomycin is linked to QU670_01260 [vanSAc] (relation type not given).

Genes:
* QU670_01260: HAMP domain-containing sensor histidine kinase [K18351; EC 2.7.13.3]
* QU670_00070: D-alanine--D-alanine ligase [K01921; EC 6.3.2.4]
* QU670_06700: D-alanine--D-alanine ligase family protein [K01921; EC 6.3.2.4]
* alr (QU670_03795): alanine racemase [K01775; EC 5.1.1.1]
* murF (QU670_05630): UDP-N-acetylmuramoyl-tripeptide--D-alanyl-D-alanine ligase [K01929; EC 6.3.2.10]
* mraY (QU670_05635): phospho-N-acetylmuramoyl-pentapeptide-transferase [K01000; EC 2.7.8.13]
* QU670_05650: UDP-N-acetylglucosamine--N-acetylmuramyl-(pentapeptide) pyrophosphoryl-undecaprenol N-acetylglucosamine transferase [K02563; EC 2.4.1.227]

This pathway is Vancomycin resistance - Actinomyces massiliensis.
KEGG pathway amas01502
Class: Human Diseases > Drug resistance: antimicrobial
